Pathway: D-Amino acid metabolism - Spongiibacter nanhainus
KEGG pathway snan00470
Organism: Spongiibacter nanhainus (Prokaryotes > Bacteria > other Gammaproteobacteria > Spongiibacter)
The steps and any description are KEGG's general ones. This genome's genes are matched to them by orthology.
Only part of this genome's gene assignments is listed here.
Class: Metabolism > Metabolism of other amino acids

## Reactions
  L-Alanine <=> D-Alanine (R00401, EC 5.1.1.1). Catalysed by alanine racemase: alr (I6N98_09455).
  LL-2,6-Diaminoheptanedioate <=> meso-2,6-Diaminoheptanedioate (R02735, EC 5.1.1.7). Catalysed by diaminopimelate epimerase: dapF (I6N98_03510).
